Path2Models BMID000000141763: Limonene and pinene degradation
Organism: Leishmania major strain Friedlin
1 reaction and 1 gene.
The model assigns no subsystems; reactions are grouped by the KEGG pathway of their KEGG reaction, so a group may be only a fragment of its pathway. Arrows are two-way because the pipeline did not curate directions.

reaction | equation | compartment | EC | gene rule | PMID
Aldehyde:NAD+ oxidoreductase | H2O + perillyl aldehyde + NAD(+) ⇌ 2 H(+) + NADH(2-) + perillate | intracellular | 1.2.1.3 | ALDH2 [LMJF_25_1120] | -